DTDP-L-rhamnose biosynthesis in Succiniclasticum ruminis

Class: Carbohydrate biosynthesis. Proteins placed by automatic annotation (unreviewed entries).

Member: dTDP-4-dehydrorhamnose 3,5-epimerase (EC 5.1.3.13). Genes: SAMN04487864_101106 (A0A1G6HN20), SAMN04487864_101239 (A0A1G6HTC3)
  dTDP-4-dehydro-6-deoxy-alpha-D-glucose = dTDP-4-dehydro-beta-L-rhamnose [RHEA:16969]
Other members. Genes: SAMN04487864_101105 (A0A1G6HQ06), SAMN04487864_101238 (A0A1G6HTG4)
